Organism: Zostera marina
Source: ZmarinaCyc enzyme list, placed on PMN pathways by enzyme name (computationally predicted pathway/genome database)

Reaction steps:
1. prenyl diphosphate <=> 3-methylbut-3-en-1-yl diphosphate (EC 5.3.3.2)
   enzyme: isopentenyl-diphosphate Delta-isomerase, encoded by Zosma02g03480, Zosma04g02630, Zosma03g27060
2. prenyl diphosphate + 3-methylbut-3-en-1-yl diphosphate => geranyl diphosphate + diphosphate (EC 2.5.1.1)
   enzyme: geranyl diphosphate synthase, encoded by Zosma02g03280, Zosma04g02050
3. geranyl diphosphate + 3-methylbut-3-en-1-yl diphosphate => (2E,6E)-farnesyl diphosphate + diphosphate (EC 2.5.1.10)
   enzyme: farnesyl diphosphate synthase, encoded by Zosma04g17780, Zosma01g03700
   follows step 1
4. (2E,6E)-farnesyl diphosphate + 3-methylbut-3-en-1-yl diphosphate => geranylgeranyl diphosphate + diphosphate (EC 2.5.1.29)
   enzyme: geranylgeranyl diphosphate synthase, encoded by Zosma01g04550, Zosma03g01470, Zosma03g02500, Zosma01g06520
5. 2 acetyl-CoA <=> acetoacetyl-CoA + coenzyme A (EC 2.3.1.16, 2.3.1.9)
   enzyme: acetyl-CoA acetyltransferase, encoded by Zosma06g23270, Zosma03g05620
6. acetoacetyl-CoA + H2O + acetyl-CoA => H+ + coenzyme A + (S)-3-hydroxy-3-methylglutaryl-CoA (EC 2.3.3.10)
   enzyme: hydroxymethyl glutaryl-CoA synthase, encoded by Zosma05g32020
7. 2 H+ + 2 NADPH + (S)-3-hydroxy-3-methylglutaryl-CoA <=> 2 NADP+ + coenzyme A + (R)-mevalonate (EC 1.1.1.34)
   enzyme: hydroxymethylglutaryl-CoA reductase, encoded by Zosma01g39740
8. (R)-mevalonate + ATP <=> H+ + (R)-5-phosphomevalonate + ADP (EC 2.7.1.36)
   enzyme: mevalonate kinase, encoded by Zosma03g17000
9. (R)-5-phosphomevalonate + ATP <=> (R)-mevalonate diphosphate + ADP (EC 2.7.4.2)
   enzyme: phosphomevalonate kinase, encoded by Zosma05g09630
10. (R)-mevalonate diphosphate + ATP => phosphate + CO2 + 3-methylbut-3-en-1-yl diphosphate + ADP (EC 4.1.1.33)
   enzyme: diphosphomevalonate decarboxylase, encoded by Zosma03g20400

Genes (18): Zosma02g03480, Zosma04g02630, Zosma03g27060, Zosma02g03280, Zosma04g02050, Zosma04g17780, Zosma01g03700, Zosma01g04550, Zosma03g01470, Zosma03g02500, Zosma01g06520, Zosma06g23270, Zosma03g05620, Zosma05g32020, Zosma01g39740, Zosma03g17000, Zosma05g09630, Zosma03g20400

Pathway name: superpathway of geranylgeranyldiphosphate biosynthesis I (via mevalonate)

Identifier: PWY-5910
Synonyms: GGPP biosynthesis
Pathway class: Diterpenoid Biosynthesis; Geranylgeranyl Diphosphate Biosynthesis
Sub-pathways: geranylgeranyl diphosphate biosynthesis; trans, trans-farnesyl diphosphate biosynthesis; mevalonate pathway I
Linked pathways: geranylgeranyl diphosphate -> geranylgeranyl diphosphate + a protein that ends with a CaaL sequence => a geranylgeranylated protein that ends with a CaaL sequence + diphosphate -> geranylgeranyl diphosphate + a protein that ends with a CaaL sequence => a geranylgeranylated protein that ends with a CaaL sequence + diphosphate
Evidence in the reference record: computational

Summary (from the reference record of this pathway):
Geranylgeranyl diphosphate (also known as geranylgeranyl pyrophosphate, or GGPP) is a crucial compound involved in the biosynthesis of a number of classes of metabolites and geranylgeranyl diphosphate is also used in posttranslational modifications of proteins (geranylgeranylation) which is important for membrane adhesion as well as the function of some proteins [PMID 11500541, 16183844]. In Arabidopsis, GGPP can be made in the cytosol, via mevalonate (depicted in this pathway), or in the plastid, via MEP, (shown in superpathway of geranylgeranyl diphosphate biosynthesis II (via MEP)). The GGPP made in these different locations has different fates. In plants, cytosolic GGPP is mainly used in the geranylgeranylation of proteins [PMID 12427975]. The GGPP synthesized in the plastids is an intermediate in the biosynthesis of essentail compounds such as chlorophylls, carotenoids, tocopherols, plastoquinones, and gibberellins [PMID 12427975], as well as a variety of secondary metabolites. GGPP may be synthesized from (2E,6E)-farnesyl diphosphate either by dedicated enzymes, such as the farnesyltranstransferase of Saccharomyces cerevisiae S288C, or by the action of polyprenyl transferases such as the solanesyl diphosphate synthase from Rhodobacter capsulatus or octaprenyl diphosphate synthase from Escherichia coli K12. It should be noted that the building blocks for (2E,6E)-farnesyl diphosphate are synthesized in different organisms by different pathways. While most eukaryotes and some bacteria use the mevalonate pathway I, most bacteria, as well as green algae utilize the methylerythritol phosphate pathway I (as described in the two superpathways superpathway of geranylgeranyldiphosphate biosynthesis I (via mevalonate) and superpathway of geranylgeranyl diphosphate biosynthesis II (via MEP)).
